Methyl-coenzyme M reduction in Methanococcus aeolicus Nankai-3

Class: One-carbon metabolism. Proteins placed by automatic annotation (unreviewed entries).

Sub-pathway: methane from methyl-coenzyme M
Step 1 of 1: coenzyme-B sulfoethylthiotransferase (EC 2.8.4.1). Genes: Maeo_1264 (A6UWG8), Maeo_1267 (A6UWH1), Maeo_1268 (A6UWH2)
  coenzyme B + methyl-coenzyme M = coenzyme M-coenzyme B heterodisulfide + methane [RHEA:12532]
